Acetyl-CoA biosynthesis in Planktothrix rubescens CCAP 1459/22

Class: Metabolic intermediate biosynthesis. Proteins placed by automatic annotation (unreviewed entries).

Sub-pathway: acetyl-CoA from acetate
Step 1 of 2: acetate kinase (EC 2.7.2.1). Genes: ackA (PLAN_20032, A0A6J7ZKF6)
  acetate + ATP = acetyl phosphate + ADP [RHEA:11352]
Step 2 of 2: phosphate acetyltransferase (EC 2.3.1.8). Genes: pta (PLAN_120201, A0A6J7ZGU7)
  acetyl-CoA + phosphate = acetyl phosphate + CoA [RHEA:19521]
